Pathway: Aminoacyl-tRNA biosynthesis - Alistipes putredinis
KEGG pathway aput00970
Organism: Alistipes putredinis (Prokaryotes > Bacteria > Bacteroidota > Alistipes)
Derived from the reference map by orthology, which does not show that the pathway is active here.
Class: Genetic Information Processing > Translation

## Reactions
- L-Tyrosine => L-Tyrosyl-tRNA(Tyr). ATP + L-Tyrosine + tRNA(Tyr) <=> AMP + Diphosphate + L-Tyrosyl-tRNA(Tyr) (R02918, EC 6.1.1.1). Catalysed by tyrosyl-tRNA synthetase: tyrS (L6V35_01510).
- L-Methionine => L-Methionyl-tRNA. ATP + L-Methionine + tRNA(Met) <=> AMP + Diphosphate + L-Methionyl-tRNA (R03659, EC 6.1.1.10). Catalysed by methionyl-tRNA synthetase: metG (L6V35_02810).
- L-Phenylalanine => L-Phenylalanyl-tRNA(Phe). ATP + L-Phenylalanine + tRNA(Phe) <=> AMP + Diphosphate + L-Phenylalanyl-tRNA(Phe) (R03660, EC 6.1.1.20). Catalysed by phenylalanyl-tRNA synthetase alpha chain: L6V35_03695.
- L-Threonine => L-Threonyl-tRNA(Thr). ATP + L-Threonine + tRNA(Thr) <=> AMP + Diphosphate + L-Threonyl-tRNA(Thr) (R03663, EC 6.1.1.3). Catalysed by threonyl-tRNA synthetase: thrS (L6V35_00450).

## Other genes on the map
- L6V35_02785: tRNA-Ala [K14218]
- L6V35_06795: tRNA-Ala [K14218]
- L6V35_02945: tRNA-Arg [K14219]
- L6V35_04160: tRNA-Arg [K14219]
- L6V35_05570: tRNA-Arg [K14219]
- L6V35_06960: tRNA-Arg [K14219]
- L6V35_08355: tRNA-Asn [K14220]
- L6V35_08480: tRNA-Asp [K14221]
- L6V35_07045: tRNA-Cys [K14222]
- L6V35_05730: tRNA-Gln [K14223]
- L6V35_10290: tRNA-Gln [K14223]
- L6V35_02775: tRNA-Glu [K14224]
- L6V35_04865: tRNA-Glu [K14224]
- L6V35_05475: tRNA-Gly [K14225]
- L6V35_07570: tRNA-Gly [K14225]
- L6V35_08930: tRNA-Gly [K14225]
- L6V35_04855: tRNA-His [K14226]
- L6V35_06790: tRNA-Ile [K14227]
- L6V35_06220: tRNA-Leu [K14228]
- L6V35_06820: tRNA-Leu [K14228]
- L6V35_06855: tRNA-Leu [K14228]
- L6V35_08860: tRNA-Leu [K14228]
- L6V35_01550: tRNA-Lys [K14229]
- L6V35_09570: tRNA-Lys [K14229]
- L6V35_02725: tRNA-Ile [K14230]
- L6V35_03945: tRNA-Met [K14230]
- L6V35_06470: tRNA-Met [K14230]
- L6V35_00090: tRNA-Phe [K14231]
- L6V35_01670: tRNA-Phe [K14231]
- L6V35_04890: tRNA-Pro [K14232]
- L6V35_07670: tRNA-Pro [K14232]
- L6V35_07675: tRNA-Pro [K14232]
- L6V35_01310: tRNA-Ser [K14233]
- L6V35_06125: tRNA-Ser [K14233]
- L6V35_06635: tRNA-Ser [K14233]
- L6V35_07410: tRNA-Ser [K14233]
- L6V35_02410: tRNA-Thr [K14234]
- L6V35_05465: tRNA-Thr [K14234]
- L6V35_06885: tRNA-Thr [K14234]
- L6V35_05485: tRNA-Trp [K14235]
- L6V35_05470: tRNA-Tyr [K14236]
- L6V35_08990: tRNA-Val [K14237]
